Sorghum bicolor: enzymatic reactions outside pathways, EC 5.3

Source: SorghumCyc

Reactions:
- lathosterol <=> lathosterol (EC 5.3.3.5; CHOLESTENOL-DELTA-ISOMERASE-RXN)
   enzyme: 3-beta-hydroxysteroid-delta-isomerase, putative, expressed, encoded by Sb03g008930.1 (SB03G008930.1), Sb03g008940.1 (SB03G008940.1), Sb03g008970.1 (SB03G008970.1), Sb03g008980.1 (SB03G008980.1), Sb03g009020.1 (SB03G009020.1), Sb03g009040.1 (SB03G009040.1)
- β-D-glucose <=> fructose (EC 5.3.1.5; GLUCISOM-RXN)
   enzyme: cell envelope integrity inner membrane protein TolA, putative, encoded by Sb03g026330.1 (SB03G026330.1), Sb03g026340.1 (SB03G026340.1), Sb01g012930.1 (SB01G012930.1), Sb01g012950.1 (SB01G012950.1), Sb01g021180.1 (SB01G021180.1), Sb09g030540.1 (SB09G030540.1), Sb08g022220.1 (SB08G022220.1)
   enzyme: xylose isomerase, putative, expressed, encoded by Sb02g042340.1 (SB02G042340.1), Sb02g042340.2 (SB02G042340.2)
   enzyme: xylose isomerase, encoded by Sb10g028060.1 (SB10G028060.1), Sb10g027600.1 (SB10G027600.1), Sb10g022300.1 (SB10G022300.1), Sb10g012220.1 (SB10G012220.1), Sb09g018180.2 (SB09G018180.2), Sb09g018180.1 (SB09G018180.1), Sb09g018160.1 (SB09G018160.1), Sb08g007650.1 (SB08G007650.1), Sb08g007610.1 (SB08G007610.1), Sb08g007586.1 (SB08G007586.1), Sb08g007570.1 (SB08G007570.1), Sb08g005500.1 (SB08G005500.1), Sb06g022510.1 (SB06G022510.1), Sb06g022500.1 (SB06G022500.1), Sb06g022490.1 (SB06G022490.1), Sb06g022470.1 (SB06G022470.1), Sb06g022460.1 (SB06G022460.1), Sb06g022450.1 (SB06G022450.1), Sb06g022420.1 (SB06G022420.1), Sb06g022410.1 (SB06G022410.1), Sb06g022385.1 (SB06G022385.1), Sb06g019880.1 (SB06G019880.1), Sb06g019860.1 (SB06G019860.1), Sb06g019850.1 (SB06G019850.1), Sb06g019840.1 (SB06G019840.1), Sb06g019830.1 (SB06G019830.1), Sb03g042690.1 (SB03G042690.1), Sb03g037780.1 (SB03G037780.1), Sb03g029560.1 (SB03G029560.1), Sb03g008350.2 (SB03G008350.2), Sb03g008350.1 (SB03G008350.1), Sb02g041550.1 (SB02G041550.1), Sb02g029640.4 (SB02G029640.4), Sb02g029640.3 (SB02G029640.3), Sb02g029640.2 (SB02G029640.2), Sb02g029640.1 (SB02G029640.1), Sb02g029620.1 (SB02G029620.1), Sb02g028400.1 (SB02G028400.1), Sb01g043030.1 (SB01G043030.1), Sb01g013360.1 (SB01G013360.1), Sb01g010840.2 (SB01G010840.2), Sb01g010840.1 (SB01G010840.1), Sb01g010830.1 (SB01G010830.1), Sb01g010825.1 (SB01G010825.1)
   enzyme: anther-specific proline-rich protein APG, putative, expressed, encoded by Sb01g012920.1 (SB01G012920.1)
